MapMan bin: Cell cycle organisation > mitosis and meiosis > sister chromatid separation > meiosis II spindle orientation > regulatory protein (PS1)
Species: Chenopodium quinoa
Database: MapMan bin assignment (PLAZA 5.0)
Identifier: 13.3.4.6.2
Parent bin: Cell cycle organisation > mitosis and meiosis > sister chromatid separation > meiosis II spindle orientation

Genes assigned to this bin (2):
- LOC110725273 (FHA domain-containing protein PS1-like)
- LOC110714459 (FHA domain-containing protein PS1-like)
